Capsule polysaccharide biosynthesis in Lactobacillus selangorensis

Class: Capsule biogenesis. Proteins placed by automatic annotation (unreviewed entries).

Member: non-specific protein-tyrosine kinase (EC 2.7.10.2). Genes: IV40_GL001135 (A0A0R2FW20)
  L-tyrosyl-[protein] + ATP = O-phospho-L-tyrosyl-[protein] + ADP + H(+) [RHEA:10596]
